L-serine biosynthesis in Anaerovibrio slackiae

Class: Amino-acid biosynthesis. Proteins placed by automatic annotation (unreviewed entries).

Sub-pathway: L-serine from 3-phospho-D-glycerate
Step 1 of 3: phosphoglycerate dehydrogenase (EC 1.1.1.95); 2-oxoglutarate reductase (EC 1.1.1.399). Genes: FYJ84_10900 (A0A6I2UD66)
  (2R)-3-phosphoglycerate + NAD(+) = 3-phosphooxypyruvate + NADH + H(+) [RHEA:12641]
  (R)-2-hydroxyglutarate + NAD(+) = 2-oxoglutarate + NADH + H(+) [RHEA:49612]
Step 2 of 3: phosphoserine transaminase (EC 2.6.1.52). Genes: serC (FYJ84_10905, A0A6I2UIE3)
  O-phospho-L-serine + 2-oxoglutarate = 3-phosphooxypyruvate + L-glutamate [RHEA:14329]
  4-(phosphooxy)-L-threonine + 2-oxoglutarate = (R)-3-hydroxy-2-oxo-4-phosphooxybutanoate + L-glutamate [RHEA:16573]
